Pentose phosphate pathway in Saccharomyces eubayanus
Subsystem of Saccharomyces_eubayanus (Yeast-Species-GEMs, models), a genome-scale metabolic model of Saccharomyces eubayanus. It holds 20 reactions and 22 genes.

reaction | equation | compartment | EC | gene rule | PMID
r_0322: D-fructose 1-phosphate D-glyceraldehyde-3-phosphate-lyase | D-fructose 1-phosphate <=> D-glyceraldehyde + dihydroxyacetone phosphate | cytoplasm | 4.1.2.13 | A0A0L8RGD7_SACEU | -
r_0450: fructose-bisphosphate aldolase | D-fructose 1,6-bisphosphate <=> dihydroxyacetone phosphate + glyceraldehyde 3-phosphate | cytoplasm | 4.1.2.13 | A0A0L8RGD7_SACEU | -
r_0990: sedoheptulose 1,7-bisphosphate D-glyceraldehyde-3-phosphate-lyase | sedoheptulose 1,7-bisphosphate <=> D-erythrose 4-phosphate + dihydroxyacetone phosphate | cytoplasm | 4.1.2.13 | A0A0L8RGD7_SACEU | -
r_1048: transaldolase | glyceraldehyde 3-phosphate + sedoheptulose 7-phosphate <=> D-erythrose 4-phosphate + D-fructose 6-phosphate | cytoplasm | 2.2.1.2 | A0A0L8RFM6_SACEU | -
r_1050: transketolase 2 | D-erythrose 4-phosphate + D-xylulose 5-phosphate <=> D-fructose 6-phosphate + glyceraldehyde 3-phosphate | cytoplasm | 2.2.1.1 | A0A0L8RB04_SACEU or A0A0L8RMP7_SACEU | -
r_0467: glucose-6-phosphate isomerase | D-glucose 6-phosphate <=> D-fructose 6-phosphate | cytoplasm | 5.3.1.9 | A0A0L8RM19_SACEU | -
r_0886: phosphofructokinase | ATP + D-fructose 6-phosphate => ADP + D-fructose 1,6-bisphosphate + H+ | cytoplasm | 2.7.1.11 | A0A0L8RDL9_SACEU or A0A0L8RK73_SACEU | -
r_0449: fructose-bisphosphatase | D-fructose 1,6-bisphosphate + H2O => D-fructose 6-phosphate + phosphate | cytoplasm | 3.1.3.11 | A0A0L8RF33_SACEU | -
r_1049: transketolase 1 | D-xylulose 5-phosphate + ribose-5-phosphate <=> glyceraldehyde 3-phosphate + sedoheptulose 7-phosphate | cytoplasm | 2.2.1.1 | A0A0L8RB04_SACEU or A0A0L8RMP7_SACEU | -
r_0887: phosphofructokinase (s7p) | ATP + sedoheptulose 7-phosphate => ADP + H+ + sedoheptulose 1,7-bisphosphate | cytoplasm | 2.7.1.11 | A0A0L8RDL9_SACEU or A0A0L8RK73_SACEU | -
r_0332: deoxyribokinase | 2-deoxy-D-ribose + ATP => 2-deoxy-D-ribose 5-phosphate + ADP + H+ | cytoplasm | 2.7.1.15 | A0A0L8RME1_SACEU | -
r_0466: glucose 6-phosphate dehydrogenase | D-glucose 6-phosphate + NADP(+) => 6-O-phosphono-D-glucono-1,5-lactone + H+ + NADPH | cytoplasm | 1.1.1.49 | A0A0L8RBV9_SACEU | -
r_0091: 6-phosphogluconolactonase | 6-O-phosphono-D-glucono-1,5-lactone + H2O => 6-phospho-D-gluconate + H+ | cytoplasm | 3.1.1.31 | A0A0L8RJT6_SACEU or A0A0L8RIR1_SACEU | -
r_0889: phosphogluconate dehydrogenase | 6-phospho-D-gluconate + NADP(+) => CO2 + D-ribulose 5-phosphate + NADPH | cytoplasm | 1.1.1.44 | A0A0L8RJU4_SACEU or A0A0L8RJU4_SACEU | -
r_0982: ribose-5-phosphate isomerase | D-ribulose 5-phosphate <=> ribose-5-phosphate | cytoplasm | 5.3.1.6 | A0A0L8RAW9_SACEU | -
r_0907: phosphopentomutase | alpha-D-ribose 1-phosphate(2-) <=> ribose-5-phosphate | cytoplasm | 5.4.2.2, 5.4.2.7 | A0A0L8RFI3_SACEU or A0A0L8RDC4_SACEU or A0A0L8RDY8_SACEU | -
r_0916: phosphoribosylpyrophosphate synthetase | ATP + ribose-5-phosphate => AMP + H+ + PRPP | cytoplasm | 2.7.6.1 | (A0A0L8RMU7_SACEU and A0A0L8RHU8_SACEU) or (A0A0L8RMU7_SACEU and A0A0L8RHU8_SACEU) or (A0A0L8RFG0_SACEU and A0A0L8RMU7_SACEU) or (A0A0L8RFG0_SACEU and A0A0L8RMU7_SACEU) or (A0A0L8RFG0_SACEU and A0A0L8RAQ2_SACEU) | -
r_0984: ribulose 5-phosphate 3-epimerase | D-ribulose 5-phosphate <=> D-xylulose 5-phosphate | cytoplasm | 5.1.3.1 | A0A0L8RGC0_SACEU | -
r_0888: phosphoglucomutase | D-glucose 6-phosphate <=> D-glucose 1-phosphate | cytoplasm | 5.4.2.2 | A0A0L8RFI3_SACEU or A0A0L8RDC4_SACEU | -
r_0969: ribokinase | ATP + D-ribose => ADP + H+ + ribose-5-phosphate | cytoplasm | 2.7.1.15 | A0A0L8RME1_SACEU | -